L-threonine biosynthesis in Pseudomonas helleri

Class: Amino-acid biosynthesis. Proteins placed by automatic annotation (unreviewed entries).

Sub-pathway: L-threonine from L-aspartate
Step 1 of 5: aspartate kinase (EC 2.7.2.4). Genes: GHO30_12845 (A0A0J6M499)
  L-aspartate + ATP = 4-phospho-L-aspartate + ADP [RHEA:23776]
Step 2 of 5: aspartate-semialdehyde dehydrogenase (EC 1.2.1.11). Genes: asd (GHO30_08155, A0A0J6IBH6)
  L-aspartate 4-semialdehyde + phosphate + NADP(+) = 4-phospho-L-aspartate + NADPH + H(+) [RHEA:24284]
Step 3 of 5: homoserine dehydrogenase (EC 1.1.1.3). Genes: GHO30_27235 (A0A6A7ZGW6)
  L-homoserine + NAD(+) = L-aspartate 4-semialdehyde + NADH + H(+) [RHEA:15757]
Step 4 of 5: homoserine kinase (EC 2.7.1.39). Genes: thrB (GHO30_06180, A0A0J6L077)
  L-homoserine + ATP = O-phospho-L-homoserine + ADP + H(+) [RHEA:13985]
Step 5 of 5: threonine synthase (EC 4.2.3.1). Genes: GHO30_27240 (A0A7X2CL54)
  O-phospho-L-homoserine + H2O = L-threonine + phosphate [RHEA:10840]
